Organism: Oropetium thomaeum
Source: MapMan bin assignment (PLAZA 5.0)

Genes assigned to this bin (1):
- Ot_Chr3_g09845

MapMan bin: External stimuli response > temperature > cold response > ICE-CBF cold acclimation transcriptional cascade > transcription factor (ICE1/2)
Identifier: 26.4.3.4.1
Parent bin: External stimuli response > temperature > cold response > ICE-CBF cold acclimation transcriptional cascade
